Clusters of the STRING functional association network
Organism: Escherichia coli O157:H7 str. EDL933
Each line gives the genes, then the name.

wcaI, wcaF, wcaE, wcaC, wcaA -> Glycosyl transferases group 1, and Glycosyl transferase family 2
yccC, yccY, yccZ, ymcA, ymcB, ymcC, ymcD, wzc, wzb, wza, yjbE, yjbF, yjbG, yjbH -> Mixed, incl. Exopolysaccharide synthesis, and Exopolysaccharide biosynthesis protein YbjH
yccC, yccY, yccZ, wzc, wzb, wza -> Exopolysaccharide synthesis, and Tyrosine-protein kinase
rnb, rnt, rnd, elaC, rph, yjeR, vacB -> Exoribonuclease activity
Z0056, Z0057, yadD, Z0322, crcA, lpxR, eptA, Z1208, Z1226, Z1579, Z1580, Z1793, Z1794, Z1795, Z1796, Z1797, Z1798, Z1825, Z1826, phoQ, phoP, Z1919, Z2118, Z2119, Z2120, mgrB, msbB, Z3339, Z3340, Z3341, lpxT, yejO, yfaD, ais, arnB, arnC, arnA, arnD, arnT, arnE, arnF, pmrD-2, pmrD, yhbX, yhgA, yhjW, Orf-28, basS, basR, yjdB, mgtA, rpnD -> Mixed, incl. Cationic antimicrobial peptide (CAMP) resistance, and PD-(D/E)XK nuclease transposase sub-family
Z0056, Z0057, yadD, Z0322, crcA, lpxR, eptA, Z1208, Z1226, Z1579, Z1580, Z1825, Z1826, phoQ, phoP, Z2118, Z2119, Z2120, mgrB, msbB, Z3339, Z3340, Z3341, lpxT, yejO, yfaD, ais, arnB, arnC, arnA, arnD, arnT, arnE, arnF, pmrD-2, pmrD, yhbX, yhgA, yhjW, Orf-28, basS, basR, yjdB, mgtA, rpnD -> Mixed, incl. Cationic antimicrobial peptide (CAMP) resistance, and PD-(D/E)XK nuclease transposase sub-family
crcA, lpxR, eptA, phoQ, phoP, mgrB, msbB, lpxT, yfaD, ais, arnB, arnC, arnA, arnD, arnT, arnE, arnF, pmrD-2, pmrD, yhjW, basS, basR, yjdB, mgtA -> Cationic antimicrobial peptide (CAMP) resistance, and Magnesium ion transport
crcA, lpxR, eptA, phoQ, phoP, mgrB, msbB, lpxT, pmrD-2, pmrD, yhjW, basS, basR, yjdB, mgtA -> Cationic antimicrobial peptide (CAMP) resistance, and Magnesium ion transport
phoQ, phoP, mgrB, pmrD-2, pmrD, basS, basR, mgtA -> Mixed, incl. Polymyxin resistance protein PmrD, and Magnesium ion transport
crcA, msbB, lpxT, yhjW, yjdB -> Mixed, incl. Acid phosphatase homologues, and Bacterial lipid A biosynthesis acyltransferase
arnB, arnC, arnA, arnD, arnT -> 4-amino-4-deoxy-alpha-L-arabinopyranosyl undecaprenyl phosphate metabolic process, and Formyl transferase, C-terminal domain
Z0056, Z0057, yadD, Z0322, Z1208, Z1226, Z1825, Z1826, Z2118, Z2119, Z2120, yejO, yhbX, yhgA, Orf-28 -> Mixed, incl. PD-(D/E)XK nuclease transposase sub-family, and Transposase
Z0056, Z0057, Z0322, Z1825, Z1826, yejO -> Mixed, incl. ATPase inhibitor activity, and Adhesin of bacterial autotransporter system, probable stalk
yadD, Z2118, Z2119, Z2120, yhgA -> PD-(D/E)XK nuclease transposase sub-family, and Exit from host cell
Z1793, Z1794, Z1795, Z1796, Z1919 -> Mixed, incl. Protein of unknown function (DUF1327), and Bacteriophage P21 holin S
fhiA, mbhA, flgN, flgM, flgA, flgB, flgC, flgD, flgE, flgF, flgG, flgH, flgI, flgJ, flgK, flgL, trg, flhA, flhB, cheZ, cheY, cheB, cheR, tap, tar, cheW, cheA, motB, motA, flhC, flhD, fliZ, fliA, fliC, fliD, fliS, fliE, fliF, fliG, fliH, fliI, fliJ, fliK, fliL, fliM, fliN, fliO, fliP, fliQ, fliR, tsr -> Flagellar assembly, and Taxis
fhiA, mbhA, flgN, flgM, flgA, flgB, flgC, flgD, flgE, flgF, flgG, flgH, flgI, flgJ, flgK, flgL, flhA, flhB, motB, motA, flhC, flhD, fliZ, fliA, fliC, fliD, fliS, fliE, fliF, fliG, fliH, fliI, fliJ, fliK, fliL, fliM, fliN, fliO, fliP, fliQ, fliR -> Flagellar assembly
flgN, flgA, flgB, flgC, flgD, flgE, flgF, flgG, flgH, flgI, flgJ, flgK, flgL, flhA, flhB, fliC, fliD, fliS, fliE, fliF, fliG, fliH, fliI, fliJ, fliK, fliL, fliM, fliN, fliO, fliP, fliQ, fliR -> Flagellar assembly
prsA, dbpA, yffH, yqiE, yrfE, yjeF -> Mixed, incl. NUDIX domain, and Carbohydrate kinase
flgA, flgB, flgC, flgD, flgE, flgF, flgG, flgH, flgI, flgJ, flhA, flhB, fliE, fliF, fliG, fliH, fliI, fliJ, fliK, fliL, fliM, fliN, fliO, fliP, fliQ, fliR -> Bacterial-type flagellum basal body, and Bacterial-type flagellum organization
flhA, flhB, fliF, fliG, fliH, fliI, fliJ, fliM, fliN, fliO, fliP, fliQ, fliR -> Cytoskeletal motor activity, and Bacterial flagellum protein export
fliF, fliG, fliH, fliM, fliN -> Cytoskeletal motor activity
flhB, fliO, fliP, fliQ, fliR -> Bacterial flagellum protein export, and Bacterial-type flagellum basal body
flgA, flgB, flgC, flgD, flgE, flgF, flgG, flgH, flgI, flgJ -> Bacterial-type flagellum basal body, rod, and Flagellar basal body rod FlgEFG protein C-terminal
flgB, flgC, flgD, flgE, flgF -> Flagella basal body rod protein, and Bacterial-type flagellum basal body, rod
flgN, flgK, flgL, fliC, fliD, fliS -> Bacterial-type flagellum hook, and Bacterial flagellin N-terminal helical region
flgM, flhC, flhD, fliZ, fliA -> Regulation of organelle assembly, and Sigma factor
trg, cheZ, cheY, cheB, cheR, tap, tar, cheW, cheA, tsr -> Taxis
cheB, cheR, tap, tar, cheA -> Homologues of the ligand binding domain of Tar, and Two component signalling adaptor domain
yahA, yaiC, ylaB, yliE, dgcI, ycdT, Z1528, ycgR, ydeH, dgcF, dosC, Z2220, Z2221, dgcM, yciR, yeaI, yeaJ, Z2836, yoaD, dgcQ, Z3235, Z3236, yehV, rtn, yfeA, yfgF, aer, yhdA, yhjH, yhjK, yjcC, Z5692, Z5693 -> Diguanylate cyclase, and Putative diguanylate phosphodiesterase
yahA, yaiC, ylaB, yliE, dgcI, ycdT, Z1528, ydeH, dgcF, dosC, yeaI, yeaJ, yoaD, rtn, yhdA, yhjK, yjcC -> Putative diguanylate phosphodiesterase, and Diguanylate cyclase
yahA, yaiC, yliE, dgcI, dosC, yeaI, yeaJ, yoaD, rtn, yhdA, yhjK -> Putative diguanylate phosphodiesterase, and Diguanylate cyclase activity
yliE, dgcI, yeaI, rtn, yhdA -> Putative diguanylate phosphodiesterase, and Diguanylate cyclase activity
dnaK, dnaJ, clpP, clpX, lon, htpG, ppiB, yleA, yliG, yljA, clpA, aat, Z2386, htpX, yegD, yfgB, clpB, grpE, hflB, yrfH, yrfI, rpoH, ibpB, ibpA, hslU, hslV, mopB, mopA, miaA, hflX, hflK, hflC, fklB -> Mixed, incl. Stress response, and Protein folding chaperone
dnaK, dnaJ, clpP, clpX, lon, htpG, ppiB, yljA, clpA, aat, Z2386, htpX, yegD, clpB, grpE, yrfH, yrfI, rpoH, ibpB, ibpA, hslU, hslV, mopB, mopA, fklB -> Stress response, and Protein folding chaperone
ycgR, Z2220, Z2221, dgcM, yciR, Z2836, dgcQ, Z3235, Z3236, yehV, yfeA, yfgF, aer, yhjH, Z5692, Z5693 -> Mixed, incl. Diguanylate cyclase, and Motif C-terminal to PAS motifs (likely to contribute to PAS structural domain)
Z2220, Z2221, Z3235, Z3236, aer, Z5692, Z5693 -> Mixed, incl. Motif C-terminal to PAS motifs (likely to contribute to PAS structural domain), and MASE1
dgcM, yciR, yehV, yfgF, yhjH -> Putative diguanylate phosphodiesterase, and Motif C-terminal to PAS motifs (likely to contribute to PAS structural domain)
dnaK, dnaJ, clpP, clpX, lon, htpG, clpB, grpE, yrfH, yrfI, rpoH, ibpB, ibpA, hslU, hslV, mopB, mopA -> Mixed, incl. Response to heat, and Protein folding chaperone
cutF, rcsF, phoB, phoR, narL, narX, rstA, rstB, uvrY, sdiA, rcsA, narP, yojN, rcsB, rcsC, evgA, evgS, narQ, qseF, qseG, qseE, barA, qseB, qseC, arcB, yrfF, envZ, ompR, yhjB, cpxA, cpxR, yiiO, Z5684, arcA -> Two-component regulatory system, and Helix_turn_helix, Lux Regulon
